ethylene biosynthesis I (plants)

Organism: Kalanchoe fedtschenkoi
Source: KfedtschenkoiCyc enzyme list, placed on PMN pathways by enzyme name (computationally predicted pathway/genome database)

Reaction steps:
1. ATP + L-methionine + H2O => S-adenosyl-L-methionine + phosphate + diphosphate (EC 2.5.1.6; S-ADENMETSYN-RXN)
   enzyme: methionine adenosyltransferase, encoded by Kaladp0011s0257, Kaladp0089s0107, Kaladp0037s0010, Kaladp0060s0465, Kaladp0085s0024, Kaladp0085s0096
2. S-adenosyl-L-methionine => H+ + S-methyl-5'-thioadenosine + 1-aminocyclopropane-1-carboxylate (EC 4.4.1.14; 4.4.1.14-RXN)
   enzyme: 1-aminocyclopropane-1-carboxylate synthase, encoded by Kaladp0043s0033, Kaladp0011s1177, Kaladp0089s0048, Kaladp0023s0074, Kaladp0748s0042, Kaladp0991s0001, Kaladp0040s0210, Kaladp0050s0166
3. H+ + L-ascorbate + 1-aminocyclopropane-1-carboxylate + dioxygen => 2 H2O + ethene + dehydroascorbate + hydrogen cyanide + CO2 (EC 1.14.17.4; ETHYL-RXN)
   enzyme: 1-aminocyclopropane-1-carboxylate oxidase, encoded by Kaladp0031s0122, Kaladp0036s0275, Kaladp0008s0536, Kaladp0030s0066, Kaladp0011s0925, Kaladp0538s0022, Kaladp0955s0004, Kaladp0024s0030, Kaladp0046s0071, Kaladp0045s0093

Genes (24): Kaladp0011s0257, Kaladp0089s0107, Kaladp0037s0010, Kaladp0060s0465, Kaladp0085s0024, Kaladp0085s0096, Kaladp0043s0033, Kaladp0011s1177, Kaladp0089s0048, Kaladp0023s0074, Kaladp0748s0042, Kaladp0991s0001, Kaladp0040s0210, Kaladp0050s0166, Kaladp0031s0122, Kaladp0036s0275, Kaladp0008s0536, Kaladp0030s0066, Kaladp0011s0925, Kaladp0538s0022, Kaladp0955s0004, Kaladp0024s0030, Kaladp0046s0071, Kaladp0045s0093

Identifier: ETHYL-PWY
Synonyms: ethene biosynthesis from methionine
Pathway class: Ethene Biosynthesis
Evidence in the reference record: experimental
References: PMID 19947911

Summary (from the reference record of this pathway):
General Information: Bacteria, fungi, and plants produce ethylene. In plants, ethylene is an important hormone that regulates plant growth and development. It is well-known as a fruit-ripening hormone and is biologically active in trace amounts. Ethylene also plays a general role as a growth inhibitor in promoting leaf and flower senescence and abscission. In plants, methionine is the only known precursor of ethylene biosynthesis. Ethylene is synthesized from methionine through intermediates S-adenosyl-methionine (SAM) and aminocyclopropane-carboxylate (ACC). Ethylene synthesis can be induced by environmental stress and other plant growth hormones such as auxin. Its production and action can be inhibited by specific ethylene inhibitors such as silver and high concentration of CO2.
